Organism: Lentimicrobium saccharophilum. Proteins placed by automatic annotation (unreviewed entries).

Sub-pathway: GDP-L-fucose from GDP-alpha-D-mannose
Step 2 of 2: GDP-L-fucose synthase (EC 1.1.1.271). Genes: fcl (TBC1_12869, A0A0S7BVM0)
  GDP-beta-L-fucose + NADP(+) = GDP-4-dehydro-alpha-D-rhamnose + NADPH + H(+) [RHEA:18885]

Pathway: GDP-L-fucose biosynthesis via de novo pathway (nucleotide-sugar biosynthesis) in Lentimicrobium saccharophilum.
